# Other glycan degradation - Lacticaseibacillus casei 12A
KEGG pathway lcx00511
Organism: Lacticaseibacillus casei 12A (Prokaryotes > Bacteria > Bacilli > Lacticaseibacillus)
Derived from the reference map by orthology, which does not show that the pathway is active here.
Class: Metabolism > Glycan biosynthesis and metabolism

Genes:
  LCA12A_2610: evolved beta-D-galactosidase, alpha subunit [K12111; EC 3.2.1.23]
  LCA12A_2523: beta-hexosaminidase [K12373; EC 3.2.1.52]
  LCA12A_0442: alpha-L-fucosidase [K01206; EC 3.2.1.51]
  LCA12A_0675: alpha-L-fucosidase [K01206; EC 3.2.1.51]
